(R)-pantothenate biosynthesis in Desulfosarcina alkanivorans

Class: Cofactor biosynthesis. Proteins placed by automatic annotation (unreviewed entries).

Sub-pathway: (R)-pantoate from 3-methyl-2-oxobutanoate
Step 1 of 2: 3-methyl-2-oxobutanoate hydroxymethyltransferase (EC 2.1.2.11). Genes: panB_1 (DSCA_33590, A0A5K7YNI2), panB_2 (DSCA_43550, A0A5K7YQ20), panB_3 (DSCA_56050, A0A5K7YTE7)
  (6R)-5,10-methylene-5,6,7,8-tetrahydrofolate + 3-methyl-2-oxobutanoate + H2O = 2-dehydropantoate + (6S)-5,6,7,8-tetrahydrofolate [RHEA:11824]
Step 2 of 2: 2-dehydropantoate 2-reductase (EC 1.1.1.169). Genes: DSCA_13460 (A0A5K7YEH3), DSCA_08600 (A0A5K7YFV3), DSCA_42920 (A0A5K7YKW1), panE (DSCA_43560, A0A5K7YMI7)
  (R)-pantoate + NADP(+) = 2-dehydropantoate + NADPH + H(+) [RHEA:16233]

Sub-pathway: (R)-pantothenate from (R)-pantoate and beta-alanine
Step 1 of 1: pantoate--beta-alanine ligase (AMP-forming) (EC 6.3.2.1). Genes: panC_2 (DSCA_45320, A0A5K7YLK0), panC_1 (DSCA_36680, A0A5K7YLP2)
  (R)-pantoate + beta-alanine + ATP = (R)-pantothenate + AMP + diphosphate + H(+) [RHEA:10912]
